Organism: Lawsonella clevelandensis X1698, genome GCF_001281505.1 (Actinomycetota); 11 of 21 orthologous groups of one pathway present.

- TufA, Translation elongation factor EF-Tu, a GTPase (COG0050): AL705_RS03075 (WP_053962667.1, 396 aa)
- Pth, Peptidyl-tRNA hydrolase (COG0193; EC 3.1.1.29): AL705_RS02065 (WP_053961597.1, 206 aa)
- PrfA, Protein chain release factor RF1 (COG0216): AL705_RS01620 (WP_053961527.1, 357 aa)
- Efp, Translation elongation factor P (EF-P)/translation initiation factor 5A (eIF-5A) (COG0231): AL705_RS00435 (WP_053961330.1, 187 aa)
- Tsf, Translation elongation factor EF-Ts (COG0264): AL705_RS01165 (WP_053961453.1, 271 aa)
- InfC, Translation initiation factor IF-3 (COG0290): AL705_RS08035 (WP_082345543.1, 181 aa)
- InfA, Translation initiation factor IF-1 (COG0361): AL705_RS02915 (WP_053961729.1, 73 aa)
- FusA, Translation elongation factor EF-G, a GTPase (COG0480): AL705_RS03080 (WP_053961759.1, 702 aa)
- InfB, Translation initiation factor IF-2, a GTPase (COG0532): AL705_RS01050 (WP_053961433.1, 956 aa)
- PrfB, Protein chain release factor PrfB (COG1186): AL705_RS06720 (WP_053962358.1, 375 aa)
- PrfC, Peptide chain release factor RF-3 (COG4108): AL705_RS02070 (WP_053961598.1, 541 aa)
Not found in this genome: SUI1 (COG0023), SUI2 (COG1093), GCD2 (COG1184), eRF1 (COG1503), GCD7 (COG1601), TIF6 (COG1976), EFB1 (COG2092), SelB (COG3276), TEF1 (COG5256), GCD11 (COG5257)

Pathway or system: Translation factors.
